Alpha-ribazole biosynthesis in Actinomadura meyerae

Class: Nucleoside biosynthesis. Proteins placed by automatic annotation (unreviewed entries).

Sub-pathway: alpha-ribazole from 5,6-dimethylbenzimidazole
Step 1 of 2: nicotinate-nucleotide--dimethylbenzimidazole phosphoribosyltransferase (EC 2.4.2.21). Genes: cobT (SAMN05443665_104812, A0A239NSI2)
  5,6-dimethylbenzimidazole + nicotinate beta-D-ribonucleotide = alpha-ribazole 5'-phosphate + nicotinate + H(+) [RHEA:11196]
